(R)-pantothenate biosynthesis in Butyrivibrio fibrisolvens

Class: Cofactor biosynthesis. Proteins placed by automatic annotation (unreviewed entries).

Sub-pathway: (R)-pantoate from 3-methyl-2-oxobutanoate
Step 1 of 2: 3-methyl-2-oxobutanoate hydroxymethyltransferase (EC 2.1.2.11). Genes: panB (CPT75_04440, A0A317G1E4)
  (6R)-5,10-methylene-5,6,7,8-tetrahydrofolate + 3-methyl-2-oxobutanoate + H2O = 2-dehydropantoate + (6S)-5,6,7,8-tetrahydrofolate [RHEA:11824]

Sub-pathway: beta-alanine from L-aspartate
Step 1 of 1: aspartate 1-decarboxylase (EC 4.1.1.11). Genes: panD (CPT75_04430, A0A1H9R5U2)
  L-aspartate + H(+) = beta-alanine + CO2 [RHEA:19497]

Sub-pathway: (R)-pantothenate from (R)-pantoate and beta-alanine
Step 1 of 1: pantoate--beta-alanine ligase (AMP-forming) (EC 6.3.2.1). Genes: panC (CPT75_04435, A0A317G201)
  (R)-pantoate + beta-alanine + ATP = (R)-pantothenate + AMP + diphosphate + H(+) [RHEA:10912]
